L-proline degradation into L-glutamate in Bhargavaea ginsengi

Class: Amino-acid degradation. Proteins placed by automatic annotation (unreviewed entries).

Sub-pathway: L-glutamate from L-proline
Step 1 of 2: proline dehydrogenase (EC 1.5.5.2). Genes: SAMN04488127_0470 (A0A1H6TSW9)
  L-proline + a quinone = (S)-1-pyrroline-5-carboxylate + a quinol + H(+) [RHEA:23784]
Step 2 of 2: L-glutamate gamma-semialdehyde dehydrogenase (EC 1.2.1.88). Genes: rocA (SAMN04488127_3004, A0A1H7C302)
  L-glutamate 5-semialdehyde + NAD(+) + H2O = L-glutamate + NADH + 2 H(+) [RHEA:30235]
